RHEB
Organism: Homo sapiens

Predicted complexes listed under this subunit:
NEDD9, RHEB [hu.MAP2]
RHEB, SPATA19 [hu.MAP3]
YJEFN3, ETFB, RHEB, ETFRF1, NAXD, ACMSD, C12orf57 [hu.MAP2]